Protein lipoylation via endogenous pathway in Ophiocordyceps unilateralis

Class: Protein modification. Proteins placed by automatic annotation (unreviewed entries).

Sub-pathway: protein N(6)-(lipoyl)lysine from octanoyl-[acyl-carrier-protein]
Step 2 of 2: lipoyl synthase (EC 2.8.1.8). Genes: XA68_13486 (A0A2A9PBK0)
  [[Fe-S] cluster scaffold protein carrying a second [4Fe-4S](2+) cluster] + N(6)-octanoyl-L-lysyl-[protein] + 2 oxidized [2Fe-2S]-[ferredoxin] + 2 S-adenosyl-L-methionine + 4 H(+) = [[Fe-S] cluster scaffold protein] + N(6)-[(R)-dihydrolipoyl]-L-lysyl-[protein] + 4 Fe(3+) + 2 hydrogen sulfide + 2 5'-deoxyadenosine + 2 L-methionine + 2 reduced [2Fe-2S]-[ferredoxin] [RHEA:16585]
